Butanoate metabolism - Lelliottia sp. WB101
KEGG pathway lew00650
Organism: Lelliottia sp. WB101 (Prokaryotes > Bacteria > Enterobacteria > Lelliottia)
Derived from the reference map by orthology, which does not show that the pathway is active here.
Class: Metabolism > Carbohydrate metabolism

GABA (gamma-Aminobutyrate) shunt (module M00027, partly present)
(1) L-Glutamate => 4-Aminobutanoate. Reaction R00261. No gene is listed for this step.
(2) 4-Aminobutanoate <=> Succinate semialdehyde. 4-Aminobutanoate + 2-Oxoglutarate <=> Succinate semialdehyde + L-Glutamate (R01648, EC 2.6.1.19). Catalysed by 4-aminobutyrate aminotransferase: DAI21_05995.
(3) Succinate semialdehyde => Succinate. Succinate semialdehyde + NAD+ + H2O <=> Succinate + NADH + H+ (R00713, EC 1.2.1.16, 1.2.1.24). Catalysed by succinate-semialdehyde dehydrogenase / glutarate-semialdehyde dehydrogenase: DAI21_06990, DAI21_01445; succinate-semialdehyde dehydrogenase: DAI21_15780. Alternatively: Succinate semialdehyde + NADP+ + H2O <=> Succinate + NADPH + H+ (R00714, EC 1.2.1.16, 1.2.1.79). Catalysed by succinate-semialdehyde dehydrogenase / glutarate-semialdehyde dehydrogenase: DAI21_06990, DAI21_01445; succinate-semialdehyde dehydrogenase: DAI21_15780.

Further reactions
* Acetyl-CoA <=> Acetoacetyl-CoA. 2 Acetyl-CoA <=> CoA + Acetoacetyl-CoA (R00238, EC 2.3.1.9). Catalysed by acetyl-CoA C-acetyltransferase: DAI21_09030.
* Succinate <=> Fumarate. Quinone + Succinate <=> Hydroquinone + Fumarate (R02164, EC 1.3.5.1). Catalysed by succinate dehydrogenase flavoprotein subunit: DAI21_20220; succinate dehydrogenase iron-sulfur subunit: sdhB (DAI21_20215); succinate dehydrogenase cytochrome b subunit: DAI21_20230; succinate dehydrogenase membrane anchor subunit: DAI21_20225; succinate dehydrogenase flavoprotein subunit: DAI21_02285; succinate dehydrogenase iron-sulfur subunit: DAI21_02290; succinate dehydrogenase subunit C: DAI21_02295; succinate dehydrogenase subunit D: DAI21_02300.
* Pyruvate => Acetyl-CoA. Acetyl-CoA + Formate <=> CoA + Pyruvate (R00212, EC 2.3.1.54). Catalysed by formate C-acetyltransferase: pflB (DAI21_19220), pflB (DAI21_07620).
* Pyruvate => (S)-2-Acetolactate. (S)-2-Acetolactate + CO2 <=> 2 Pyruvate (R00226, EC 2.2.1.6). Catalysed by acetolactate synthase I/II/III large subunit: alsS (DAI21_15680), DAI21_00810, DAI21_05155, DAI21_04210; acetolactate synthase I/III small subunit: DAI21_00805, DAI21_04205; acetolactate synthase II small subunit: DAI21_05160.
* (S)-2-Acetolactate => (R)-Acetoin. (S)-2-Acetolactate <=> (R)-Acetoin + CO2 (R02948, EC 4.1.1.5). Catalysed by acetolactate decarboxylase: budA (DAI21_15685).
* (R)-Acetoin <=> (R,R)-Butane-2,3-diol. (R,R)-Butane-2,3-diol + NAD+ <=> (R)-Acetoin + NADH + H+ (R02946, EC 1.1.1.4). Catalysed by meso-butanediol dehydrogenase / (S,S)-butanediol dehydrogenase / diacetyl reductase: DAI21_15675.
* Diacetyl => (R)-Acetoin. (R)-Acetoin + NAD+ <=> Diacetyl + NADH + H+ (R02855, EC 1.1.1.303). Catalysed by meso-butanediol dehydrogenase / (S,S)-butanediol dehydrogenase / diacetyl reductase: DAI21_15675.
* Diacetyl => (S)-Acetoin. Diacetyl + NADH + H+ <=> (S)-Acetoin + NAD+ (R09078, EC 1.1.1.304). Catalysed by meso-butanediol dehydrogenase / (S,S)-butanediol dehydrogenase / diacetyl reductase: DAI21_15675.
* (S)-Acetoin <=> (S,S)-Butane-2,3-diol. (S,S)-Butane-2,3-diol + NAD+ <=> (S)-Acetoin + NADH + H+ (R03707, EC 1.1.1.76). Catalysed by meso-butanediol dehydrogenase / (S,S)-butanediol dehydrogenase / diacetyl reductase: DAI21_15675.
* Pyruvate => Acetyl-CoA. 2 Reduced ferredoxin + Acetyl-CoA + CO2 + 2 H+ <=> 2 Oxidized ferredoxin + Pyruvate + CoA (R01196, EC 1.2.7.1). Catalysed by pyruvate-ferredoxin/flavodoxin oxidoreductase: nifJ (DAI21_15050).
* Butanal => Butanoyl-CoA. Butanal + CoA + NAD+ <=> Butanoyl-CoA + NADH + H+ (R01172, EC 1.2.1.10). Catalysed by acetaldehyde dehydrogenase / alcohol dehydrogenase: DAI21_14555.
* Crotonoyl-CoA <=> (S)-3-Hydroxybutanoyl-CoA. (S)-3-Hydroxybutanoyl-CoA <=> Crotonoyl-CoA + H2O (R03026, EC 4.2.1.17). Catalysed by enoyl-CoA hydratase: DAI21_16105; 3-hydroxyacyl-CoA dehydrogenase / enoyl-CoA hydratase / 3-hydroxybutyryl-CoA epimerase: fadJ (DAI21_11665); 3-hydroxyacyl-CoA dehydrogenase / enoyl-CoA hydratase / 3-hydroxybutyryl-CoA epimerase / enoyl-CoA isomerase: fadB (DAI21_05510).
* (S)-3-Hydroxybutanoyl-CoA <=> Acetoacetyl-CoA. (S)-3-Hydroxybutanoyl-CoA + NAD+ <=> Acetoacetyl-CoA + NADH + H+ (R01975, EC 1.1.1.35). Catalysed by 3-hydroxyacyl-CoA dehydrogenase / enoyl-CoA hydratase / 3-hydroxybutyryl-CoA epimerase: fadJ; 3-hydroxyacyl-CoA dehydrogenase / enoyl-CoA hydratase / 3-hydroxybutyryl-CoA epimerase / enoyl-CoA isomerase: fadB.
* (S)-3-Hydroxybutanoyl-CoA <=> Acetoacetyl-CoA. (S)-3-Hydroxybutanoyl-CoA + NADP+ <=> Acetoacetyl-CoA + NADPH + H+ (R01976, EC 1.1.1.157). Catalysed by 3-hydroxybutyryl-CoA dehydrogenase: paaC (DAI21_16095).
* (S)-3-Hydroxybutanoyl-CoA <=> (R)-3-Hydroxybutanoyl-CoA (R03276, EC 5.1.2.3). Catalysed by 3-hydroxyacyl-CoA dehydrogenase / enoyl-CoA hydratase / 3-hydroxybutyryl-CoA epimerase: fadJ; 3-hydroxyacyl-CoA dehydrogenase / enoyl-CoA hydratase / 3-hydroxybutyryl-CoA epimerase / enoyl-CoA isomerase: fadB.
* meso-2,3-Butanediol <=> (R)-Acetoin. meso-2,3-Butanediol + NAD+ <=> (R)-Acetoin + NADH + H+ (R10505, EC 1.1.1.-). Catalysed by meso-butanediol dehydrogenase / (S,S)-butanediol dehydrogenase / diacetyl reductase: DAI21_15675.
